Organism: Fragaria vesca
Source: MapMan bin assignment (PLAZA 5.0)

Genes assigned to this bin (1):
- FvH4_1g09860

MapMan bin: Lipid metabolism > glycerolipid biosynthesis > phosphatidate > lyso-glycerophospholipid acyltransferase
Identifier: 5.2.1.5
Parent bin: Lipid metabolism > glycerolipid biosynthesis > phosphatidate
